Organism: Trochodendron aralioides
Source: MapMan bin assignment (PLAZA 5.0)

SPC endoplasmic signal peptidase complex (14):
TAR622G0138, TAR636G2771, TAR633G1791, TAR625G1519, TAR362G0008, TAR629G1658, TAR626G0074, TAR371G0820, TAR636G1152, TAR633G1753, TAR633G0614, TAR629G0725, TAR636G3666, TAR628G0557

Site-1 protease (1):
TAR383G1084

Site-2 protease (2):
TAR624G0936, TAR624G1073

Signal peptidase (10):
TAR362G0098, TAR362G0387, TAR365G0261, TAR369G0586, TAR375G0726, TAR375G1007, TAR623G1108, TAR629G2058, TAR629G2977, TAR633G0445

Gamma secretase complex (7):
TAR381G0246 TAR622G0553 TAR622G0658 TAR625G1289 TAR633G2589 TAR636G0980 TAR636G2434

MapMan bin: Protein modification > targeting peptide maturation > endomembrane system
Identifier: 18.11.1
Parent bin: Protein modification > targeting peptide maturation
Child terms with annotated genes: Protein modification > targeting peptide maturation > endomembrane system > SPC endoplasmic signal peptidase complex (14); Protein modification > targeting peptide maturation > endomembrane system > site-1 protease (S1P) (1); Protein modification > targeting peptide maturation > endomembrane system > site-2 protease (S2P) (2); Protein modification > targeting peptide maturation > endomembrane system > signal peptidase (SPP) (10); Protein modification > targeting peptide maturation > endomembrane system > gamma secretase complex (7)
